TRNA-queuosine biosynthesis in Salipaludibacillus aurantiacus

Class: tRNA modification. Proteins placed by automatic annotation (unreviewed entries).

Member: preQ1 synthase (EC 1.7.1.13). Genes: queF (SAMN05518684_12310, A0A1H9X201)
  7-aminomethyl-7-carbaguanine + 2 NADP(+) = 7-cyano-7-carbaguanine + 2 NADPH + 3 H(+) [RHEA:13409]
Member: tRNA-guanosine(34) preQ1 transglycosylase (EC 2.4.2.29). Genes: tgt (SAMN05518684_103206, A0A1H9RKS5)
  7-aminomethyl-7-carbaguanine + guanosine(34) in tRNA = 7-aminomethyl-7-carbaguanosine(34) in tRNA + guanine [RHEA:24104]
Member: S-adenosylmethionine:tRNA ribosyltransferase-isomerase (EC 2.4.99.17). Genes: queA (SAMN05518684_103207, A0A1H9RKC2)
  7-aminomethyl-7-carbaguanosine(34) in tRNA + S-adenosyl-L-methionine = epoxyqueuosine(34) in tRNA + adenine + L-methionine + 2 H(+) [RHEA:32155]
Member: epoxyqueuosine reductase (EC 1.17.99.6). Genes: queG (SAMN05518684_12925, A0A1H9X8S8)
  epoxyqueuosine(34) in tRNA + AH2 = queuosine(34) in tRNA + A + H2O [RHEA:32159]
